# Amino acid metabolism > degradation > threonine > threonine dehydratase

Organism: Trifolium pratense
Source: MapMan bin assignment (PLAZA 5.0)

Genes assigned to this bin (2):
- TPR.G21546
- TPR.G30344

Identifier: 4.2.5.2
Parent bin: Amino acid metabolism > degradation > threonine
